Adenosylcobalamin biosynthesis in Chitinilyticum piscinae

Class: Cofactor biosynthesis. Proteins placed by automatic annotation (unreviewed entries).

Sub-pathway: adenosylcobalamin from cob(II)yrinate a,c-diamide
Step 2 of 7: corrinoid adenosyltransferase (EC 2.5.1.17). Genes: cobO (INR99_16815, A0A8J7KC54)
  2 cob(II)alamin + reduced [electron-transfer flavoprotein] + 2 ATP = 2 adenosylcob(III)alamin + 2 triphosphate + oxidized [electron-transfer flavoprotein] + 3 H(+) [RHEA:28671]
  2 cob(II)yrinate a,c diamide + reduced [electron-transfer flavoprotein] + 2 ATP = 2 adenosylcob(III)yrinate a,c-diamide + 2 triphosphate + oxidized [electron-transfer flavoprotein] + 3 H(+) [RHEA:11528]
Step 5 of 7: adenosylcobinamide-phosphate guanylyltransferase (EC 2.7.7.62); adenosylcobinamide kinase (EC 2.7.1.156). Genes: cobU (INR99_05830, A0A8J7FMC4)
  adenosylcob(III)inamide phosphate + GTP + H(+) = adenosylcob(III)inamide-GDP + diphosphate [RHEA:22712]
  adenosylcob(III)inamide + ATP = adenosylcob(III)inamide phosphate + ADP + H(+) [RHEA:15769]
  adenosylcob(III)inamide + GTP = adenosylcob(III)inamide phosphate + GDP + H(+) [RHEA:15765]
Step 7 of 7: adenosylcobinamide-GDP ribazoletransferase (EC 2.7.8.26). Genes: cobS (INR99_07575, A0A8J7FHB8)
  alpha-ribazole + adenosylcob(III)inamide-GDP = adenosylcob(III)alamin + GMP + H(+) [RHEA:16049]
  alpha-ribazole 5'-phosphate + adenosylcob(III)inamide-GDP = adenosylcob(III)alamin 5'-phosphate + GMP + H(+) [RHEA:23560]

Sub-pathway: precorrin-2 from uroporphyrinogen III
Step 1 of 1: uroporphyrinogen-III C-methyltransferase (EC 2.1.1.107); precorrin-2 dehydrogenase (EC 1.3.1.76); sirohydrochlorin ferrochelatase (EC 4.99.1.4). Genes: cobA (INR99_04500, A0A8J7K1F2)
  uroporphyrinogen III + 2 S-adenosyl-L-methionine = precorrin-2 + 2 S-adenosyl-L-homocysteine + H(+) [RHEA:32459]
  precorrin-2 + NAD(+) = sirohydrochlorin + NADH + 2 H(+) [RHEA:15613]
  siroheme + 2 H(+) = sirohydrochlorin + Fe(2+) [RHEA:24360]

Not placed at a step:
Other members. Genes: cobQ (INR99_04990, A0A8J7FI90), cobD (INR99_04100, A0A8J7FIP5)
